One subsystem of EMBL GEMs Photobacterium kishitanii ATCC BAA 1194, a genome-scale metabolic model of Photobacterium kishitanii ATCC BAA 1194: 15 reactions and 16 genes.
The model file names no subsystems; reactions are grouped by the subsystem or pathway that their identifiers have in BiGG, VMH, KEGG or MetaCyc, so a group may be only a fragment of its pathway.

1. Homoserine O-succinyltransferase, EC 2.3.1.46
   L-Homoserine + Succinyl-CoA -> CoA + O-Succinyl-L-homoserine  (cytosol)
   Genes: WP_045042521.1

2. O-succinylhomoserine lyase (L-cysteine), EC 2.5.1.48
   L-Cysteine + O-Succinyl-L-homoserine -> L-Cystathionine + H+ + Succinate  (cytosol)
   Genes: WP_045045189.1

3. Cystathionine b-lyase, EC 4.4.1.8
   L-Cystathionine + H2O -> L-Homocysteine + Ammonium + Pyruvate  (cytosol)
   Genes: WP_045044550.1 or WP_045045457.1 or WP_045045531.1

4. Homocysteine Methyltransferase, EC 2.1.1.10
   L-Homocysteine + S-Methyl-L-methionine -> H+ + 2 L-Methionine  (cytosol)

5. Methionine adenosyltransferase, EC 2.5.1.6
   ATP + H2O + L-Methionine -> S-Adenosyl-L-methionine + Phosphate + Diphosphate  (cytosol)
   Genes: metK

6. Cytosine 5 methyltransferase, EC 2.1.1.37
   S-Adenosyl-L-methionine + Cytosine <-> S-Adenosyl-L-homocysteine + H+ + 5-Methylcytosine  (cytosol)

7. S-adenosylhomocysteine nucleosidase, EC 3.2.2.9
   S-Adenosyl-L-homocysteine + H2O -> Adenine + S-Ribosyl-L-homocysteine  (cytosol)
   Genes: PPBDW_RS02540 or WP_045042234.1 or WP_045043039.1

8. S-ribosylhomocysteine cleavage enzyme, EC 4.4.1.21
   S-Ribosyl-L-homocysteine -> 4,5-dihydroxy-2,3-pentanedione + L-Homocysteine  (cytosol)
   Genes: WP_045043986.1

9. 4,5-dihydroxy-2,3-pentanedione cyclization (spontaneous)
   4,5-dihydroxy-2,3-pentanedione -> H2O + 4-hydroxy-5-methyl-3(2H)-furanone  (cytosol)
   Genes: none (spontaneous)

10. Methionine synthase, EC 2.1.1.13
   5-Methyltetrahydrofolate + L-Homocysteine -> H+ + L-Methionine + 5,6,7,8-Tetrahydrofolate  (cytosol)
   Genes: WP_045044963.1

11. Methionine oxidation (spontaneous)
   Hydrogen peroxide + L-Methionine -> H2O + L-Methionine Sulfoxide  (cytosol)
   Genes: none (spontaneous)

12. L-methionine-S-oxide reductase, EC 1.8.4.14
   L-Methionine Sulfoxide + Reduced thioredoxin -> H2O + L-Methionine + Oxidized thioredoxin  (cytosol)
   Genes: WP_045044809.1 or (trxA and WP_045043534.1) or (WP_045042448.1 and WP_045043534.1)

13. Methionine oxidation 2 (spontaneous)
   Hydrogen peroxide + L-Methionine -> H2O + L-methionine-R-sulfoxide  (cytosol)
   Genes: none (spontaneous)

14. L-methionine-R-sulfoxide reductase, EC 1.8.4.14
   L-methionine-R-sulfoxide + Reduced thioredoxin -> H2O + L-Methionine + Oxidized thioredoxin  (cytosol)
   Genes: (trxA and msrB) or (msrB and WP_045042448.1)

15. METS, EC 2.1.1.13
   5-Methyltetrahydrofolate + L-Homocysteine -> L-Methionine + 5,6,7,8-Tetrahydrofolate  (cytosol)
   Genes: WP_045044963.1

Subsystem: Methionine Metabolism